Target: Slc25a17
Organism: Mus musculus (translated from human by orthology)
Evidence: text mining, prediction, high-throughput screens or automatic expansion of pathway diagrams; not curated as such by hand
Identifier: O70579
Protein name: Peroxisomal membrane protein PMP34

Text-mined or predicted regulation:
1. Transcription factors without a cited paper, each regulates transcription of Slc25a17: Cebpa, Ctcf, Esr1, Fos, Foxa1, Gata3, Hnf4a, Mitf, Stat1, Tfap2c [PAZAR, DoRothEA confidence D]; Tp53 [ARACNe-GTEx, PAZAR, DoRothEA confidence D]